A KEGG organism pathway
Organism: Sporosarcina ureae (Prokaryotes > Bacteria > Bacilli > Sporosarcina)
Projected from a reference pathway through KEGG orthologs, so not all of it need apply to this organism.
Only part of this genome's gene assignments is listed here.

[Genes]
- SporoP32a_08140: preprotein translocase subunit SecY [K03076]
- SporoP32a_07665: OxaA precursor [K03217]
- SporoP32a_09540: OxaA precursor [K03217]

The pathway described above: Bacterial secretion system - Sporosarcina ureae
KEGG pathway sure03070
Class: Environmental Information Processing > Membrane transport
